Organism: Bisgaardia hudsonensis. Proteins placed by automatic annotation (unreviewed entries).

Sub-pathway: ADP-L-glycero-beta-D-manno-heptose from D-glycero-beta-D-manno-heptose 7-phosphate
Step 3 of 4: D-glycero-beta-D-manno-heptose 1-phosphate adenylyltransferase (EC 2.7.7.70); D-glycero-beta-D-manno-heptose-7-phosphate kinase (EC 2.7.1.167). Genes: hldE (EV697_102313, A0A4R2N1L0)
  D-glycero-beta-D-manno-heptose 1-phosphate + ATP + H(+) = ADP-D-glycero-beta-D-manno-heptose + diphosphate [RHEA:27465]
  D-glycero-beta-D-manno-heptose 7-phosphate + ATP = D-glycero-beta-D-manno-heptose 1,7-bisphosphate + ADP + H(+) [RHEA:27473]
Step 4 of 4: ADP-glyceromanno-heptose 6-epimerase (EC 5.1.3.20). Genes: hldD (EV697_10441, A0A4R2MYT5)
  ADP-D-glycero-beta-D-manno-heptose = ADP-L-glycero-beta-D-manno-heptose [RHEA:17577]

Pathway: ADP-L-glycero-beta-D-manno-heptose biosynthesis (nucleotide-sugar biosynthesis) in Bisgaardia hudsonensis.
